Organism: Sulfurisoma sediminicola. Proteins placed by automatic annotation (unreviewed entries).

Member: UDP-glucose 4-epimerase (EC 5.1.3.2). Genes: DFR35_2292 (A0A497XCD5), DFR35_0155 (A0A497XM61)
  UDP-alpha-D-glucose = UDP-alpha-D-galactose [RHEA:22168]

Pathway: galactose metabolism (carbohydrate metabolism) in Sulfurisoma sediminicola.
